Dimethylallyl diphosphate biosynthesis in Pelagibacterium lacus

Class: Isoprenoid biosynthesis. Proteins placed by automatic annotation (unreviewed entries).

Sub-pathway: dimethylallyl diphosphate from (2E)-4-hydroxy-3-methylbutenyl diphosphate
Step 1 of 1: 4-hydroxy-3-methylbut-2-enyl diphosphate reductase (EC 1.17.7.4). Genes: ispH (DVH29_01130, A0A369W9J2)
  isopentenyl diphosphate + 2 oxidized [2Fe-2S]-[ferredoxin] + H2O = (2E)-4-hydroxy-3-methylbut-2-enyl diphosphate + 2 reduced [2Fe-2S]-[ferredoxin] + 2 H(+) [RHEA:24488]
  dimethylallyl diphosphate + 2 oxidized [2Fe-2S]-[ferredoxin] + H2O = (2E)-4-hydroxy-3-methylbut-2-enyl diphosphate + 2 reduced [2Fe-2S]-[ferredoxin] + 2 H(+) [RHEA:24825]
